UDP-alpha-D-glucuronate biosynthesis in Candidatus Electrothrix aarhusensis

Class: Nucleotide-sugar biosynthesis. Proteins placed by automatic annotation (unreviewed entries).

Sub-pathway: UDP-alpha-D-glucuronate from UDP-alpha-D-glucose
Step 1 of 1: UDP-glucose 6-dehydrogenase (EC 1.1.1.22). Genes: H206_01236 (A0A444IVK5)
  UDP-alpha-D-glucose + 2 NAD(+) + H2O = UDP-alpha-D-glucuronate + 2 NADH + 3 H(+) [RHEA:23596]
